Organism: Arabidopsis halleri
Source: PlantRegMap
Method: promoter scan with the factor's binding motif, no further support

Genes with the motif in their promoter (405):
Araha.0118s0004, Araha.0146s0002, Araha.0321s0002, Araha.0363s0003, Araha.0364s0001, Araha.0391s0013, Araha.0396s0010, Araha.0439s0006, Araha.0473s0002, Araha.0488s0003, Araha.0550s0010, Araha.0550s0045, Araha.0625s0005, Araha.0632s0028, Araha.0792s0005, Araha.0838s0005, Araha.0863s0009, Araha.0863s0010, Araha.0971s0002, Araha.0971s0021, Araha.0971s0022, Araha.10117s0003, Araha.10129s0002, Araha.10136s0004, Araha.10191s0003,
Araha.10230s0012, Araha.10249s0003, Araha.10499s0009, Araha.10552s0001, Araha.10590s0007, Araha.10628s0002, Araha.10656s0003, Araha.10683s0002, Araha.10723s0004, Araha.1089s0005, Araha.1089s0015, Araha.1089s0016, Araha.10914s0001, Araha.10914s0012, Araha.1117s0001, Araha.1131s0001, Araha.11357s0004, Araha.1135s0013, Araha.1138s0012, Araha.11408s0002, Araha.1146s0002, Araha.1146s0008, Araha.11492s0007, Araha.11551s0021, Araha.11635s0001,
Araha.1164s0002, Araha.11664s0010, Araha.11756s0373, Araha.11841s0001, Araha.11909s0002, Araha.11952s0001, Araha.12163s0001, Araha.12280s0002, Araha.12285s0005, Araha.12285s0006, Araha.12364s0002, Araha.12392s0001, Araha.12428s0011, Araha.12445s0004, Araha.1252s0001, Araha.1264s0001, Araha.12673s0001, Araha.12759s0004, Araha.12759s0005, Araha.12786s0004, Araha.12824s0004, Araha.12857s0006, Araha.12966s0001, Araha.13184s0014, Araha.13184s0015,
Araha.13235s0002, Araha.13419s0001, Araha.13567s0006, Araha.13672s0010, Araha.13676s0002, Araha.13692s0009, Araha.13696s0002, Araha.13738s0002, Araha.13948s0004, Araha.14034s0002, Araha.14055s0003, Araha.1407s0035, Araha.1407s0036, Araha.14349s0001, Araha.14366s0005, Araha.14402s0005, Araha.1445s0002, Araha.1474s0002, Araha.14757s0006, Araha.1483s0005, Araha.1503s0012, Araha.1512s0004, Araha.15276s0001, Araha.15429s0001, Araha.15432s0002,
Araha.15563s0001, Araha.15805s0008, Araha.15805s0009, Araha.15863s0002, Araha.15938s0001, Araha.1612s0011, Araha.16136s0005, Araha.1623s0003, Araha.1635s0003, Araha.1657s0005, Araha.16799s0004, Araha.16829s0001, Araha.1682s0006, Araha.16923s0002, Araha.17000s0002, Araha.17178s0003, Araha.17178s0004, Araha.17302s0002, Araha.17323s0001, Araha.1735s0008, Araha.1744s0011, Araha.17616s0001, Araha.17616s0008, Araha.1761s0002, Araha.1787s0005,
Araha.1819s0002, Araha.1819s0008, Araha.18368s0001, Araha.18459s0004, Araha.18479s0019, Araha.18507s0001, Araha.1857s0002, Araha.18894s0002, Araha.19245s0003, Araha.19287s0005, Araha.19446s0001, Araha.19845s0002, Araha.2048s0002, Araha.20846s0004, Araha.2084s0006, Araha.21006s0002, Araha.21041s0001, Araha.21051s0001, Araha.21076s0008, Araha.21255s0001, Araha.2125s0004, Araha.21305s0004, Araha.2143s0002, Araha.21527s0003, Araha.2152s0007,
Araha.21766s0001, Araha.2177s0007, Araha.21908s0003, Araha.22085s0001, Araha.22085s0006, Araha.2212s0001, Araha.2214s0018, Araha.2280s0011, Araha.2286s0002, Araha.22999s0007, Araha.2301s0001, Araha.2321s0008, Araha.23607s0002, Araha.23762s0002, Araha.23810s0012, Araha.2389s0004, Araha.24034s0001, Araha.24263s0001, Araha.24337s0002, Araha.24559s0001, Araha.24719s0001, Araha.2474s0009, Araha.25051s0007, Araha.25099s0006, Araha.25299s0019,
Araha.25485s0006, Araha.2549s0013, Araha.25676s0012, Araha.2594s0005, Araha.2611s0002, Araha.26377s0002, Araha.2653s0002, Araha.26638s0001, Araha.2672s0001, Araha.26847s0002, Araha.26942s0010, Araha.27014s0011, Araha.27020s0001, Araha.27194s0003, Araha.2722s0006, Araha.2722s0013, Araha.27367s0001, Araha.27482s0002, Araha.2760s0001, Araha.2773s0032, Araha.27748s0006, Araha.27788s0004, Araha.27959s0002, Araha.28168s0001, Araha.28203s0001,
Araha.28327s0003, Araha.28740s0002, Araha.2878s0026, Araha.2893s0006, Araha.28943s0003, Araha.28943s0010, Araha.2906s0001, Araha.29078s0002, Araha.2912s0006, Araha.29161s0005, Araha.29359s0001, Araha.29818s0001, Araha.30022s0003, Araha.30022s0004, Araha.30351s0002, Araha.3045s0002, Araha.30656s0001, Araha.31279s0003, Araha.3141s0001, Araha.3202s0015, Araha.3205s0016, Araha.32389s0001, Araha.32416s0005, Araha.32575s0002, Araha.3284s0035,
Araha.3287s0004, Araha.3287s0020, Araha.33098s0001, Araha.3323s0006, Araha.33603s0001, Araha.3362s0007, Araha.3362s0038, Araha.3367s0002, Araha.33728s0002, Araha.33992s0003, Araha.3425s0001, Araha.34593s0002, Araha.34838s0002, Araha.34838s0003, Araha.35043s0001, Araha.35276s0007, Araha.3539s0020, Araha.3539s0021, Araha.3556s0005, Araha.35580s0011, Araha.35975s0002, Araha.3597s0015, Araha.3601s0002, Araha.36143s0001, Araha.36143s0002,
Araha.37157s0001, Araha.3727s0001, Araha.37467s0001, Araha.37537s0004, Araha.37560s0005, Araha.37947s0004, Araha.3796s0002, Araha.38138s0003, Araha.38915s0003, Araha.39182s0002, Araha.39614s0001, Araha.39644s0001, Araha.3974s0006, Araha.39763s0001, Araha.4041s0001, Araha.4056s0016, Araha.4092s0008, Araha.4092s0009, Araha.40961s0001, Araha.40988s0001, Araha.4168s0001, Araha.4168s0005, Araha.41812s0006, Araha.41871s0002, Araha.42290s0002,
Araha.4249s0013, Araha.4262s0009, Araha.4299s0003, Araha.4365s0001, Araha.43672s0001, Araha.4378s0004, Araha.4414s0015, Araha.4414s0016, Araha.4430s0001, Araha.4462s0001, Araha.4474s0003, Araha.4507s0008, Araha.45245s0001, Araha.45552s0001, Araha.46223s0001, Araha.46488s0001, Araha.4737s0001, Araha.4737s0005, Araha.4747s0010, Araha.4747s0013, Araha.4765s0002, Araha.47829s0001, Araha.4815s0003, Araha.48254s0001, Araha.48576s0001,
Araha.4860s0012, Araha.4860s0016, Araha.49154s0002, Araha.49154s0003, Araha.4965s0005, Araha.49666s0003, Araha.49938s0001, Araha.5006s0016, Araha.5006s0020, Araha.5006s0021, Araha.5052s0023, Araha.5058s0001, Araha.5092s0009, Araha.5099s0002, Araha.5148s0002, Araha.5184s0005, Araha.5340s0001, Araha.5354s0003, Araha.5366s0012, Araha.53928s0001, Araha.53962s0002, Araha.54068s0001, Araha.5498s0013, Araha.5540s0009, Araha.5667s0004,
Araha.56703s0001, Araha.57714s0001, Araha.5796s0003, Araha.58130s0001, Araha.58195s0001, Araha.5826s0009, Araha.58577s0001, Araha.5864s0001, Araha.58903s0001, Araha.5909s0002, Araha.59185s0002, Araha.5927s0002, Araha.5929s0004, Araha.59973s0003, Araha.59973s0004, Araha.6022s0015, Araha.60579s0002, Araha.6159s0003, Araha.6262s0003, Araha.6292s0004, Araha.63303s0001, Araha.63355s0001, Araha.6339s0003, Araha.6339s0004, Araha.6345s0008,
Araha.63584s0001, Araha.65334s0001, Araha.65468s0001, Araha.6605s0005, Araha.67334s0001, Araha.6747s0003, Araha.67639s0001, Araha.68020s0001, Araha.6808s0003, Araha.6810s0002, Araha.69440s0001, Araha.7025s0003, Araha.7025s0006, Araha.7189s0004, Araha.7279s0007, Araha.7381s0004, Araha.7381s0007, Araha.7381s0008, Araha.7400s0005, Araha.7438s0002, Araha.7538s0002, Araha.7551s0002, Araha.7551s0003, Araha.7600s0001, Araha.7623s0001,
Araha.7802s0023, Araha.7900s0005, Araha.7904s0019, Araha.7913s0004, Araha.8060s0002, Araha.8175s0008, Araha.8266s0004, Araha.8367s0003, Araha.8367s0005, Araha.8488s0008, Araha.8621s0001, Araha.8671s0011, Araha.8705s0005, Araha.8800s0003, Araha.8974s0006, Araha.8974s0010, Araha.9032s0006, Araha.9097s0002, Araha.9181s0001, Araha.9209s0003, Araha.9379s0003, Araha.9764s0007, Araha.9764s0013, Araha.9809s0001, Araha.9818s0001,
Araha.9848s0002, Araha.9862s0002, Araha.9917s0002, Araha.9951s0001, Araha.9974s0004

Regulon: Araha.21283s0004 targets
